Archaella in Halovenus salina JCM 30072

Genome GCF_026410925.1 (Euryarchaeota); 11 of 14 orthologous groups present.

- ArlA, Archaellin (archaeal flagellin) ArlA/FlaB (COG1681): OSC37_RS07175 (WP_303657468.1, 249 aa), OSC37_RS07200 (WP_267163908.1, 260 aa), OSC37_RS07205 (WP_267163909.1, 241 aa), OSC37_RS18940 (WP_303657469.1, 252 aa), OSC37_RS18945 (WP_303657470.1, 260 aa)
- ArlJ, Archaellum membrane component ArlJ/FlaJ (COG1955): OSC37_RS06275 (WP_267163742.1, 720 aa), OSC37_RS07120 (WP_267163898.1, 583 aa), OSC37_RS10795 (WP_267161483.1, 633 aa), OSC37_RS15575 (WP_267162352.1, 830 aa)
- ArlH, Archaellum ATP-binding component ArlH/FlaH (COG2874): OSC37_RS04550 (WP_267163419.1, 503 aa), OSC37_RS07130 (WP_267163900.1, 256 aa)
- ArlD, Archaellum component ArlD/ArlE/FlaD/FlaE (COG3351): OSC37_RS03750 (WP_267163269.1, 165 aa), OSC37_RS07150 (WP_267163904.1, 594 aa)
- ArlC, Archaellum component ArlC/FlaC (COG3352): OSC37_RS07150 (WP_267163904.1, 594 aa)
- ArlF, Archaellum component ArlF, ArlF/FlaF/FlaG flagellin family (COG3353): OSC37_RS07140 (WP_267163902.1, 292 aa), OSC37_RS07145 (WP_267163903.1, 146 aa)
- ArlG, Archaellum component ArlG, ArlG/FlaF/FlaG flagellin family (COG3354): OSC37_RS07135 (WP_267163901.1, 157 aa)
- AbfR1, Transcriptional regulator of archaellar biosynthesis/biofilm formation AfbR (COG3355): OSC37_RS01255 (WP_267162790.1, 200 aa), OSC37_RS09035 (WP_267161140.1, 139 aa), OSC37_RS10210 (WP_267161372.1, 134 aa), OSC37_RS10750 (WP_267161474.1, 124 aa), OSC37_RS13530 (WP_267161966.1, 127 aa), OSC37_RS15175 (WP_267162276.1, 207 aa), OSC37_RS17900 (WP_267164424.1, 125 aa)
- ArnR, Transcriptional regulator of archaellar expression ArnR (COG4742): OSC37_RS10290 (WP_267161387.1, 288 aa), OSC37_RS17420 (WP_267164228.1, 553 aa)
- CheF, Archaeal chemotaxis protein CheF (COG2469): OSC37_RS02610 (WP_267163049.1, 288 aa), OSC37_RS02615 (WP_267163050.1, 287 aa), OSC37_RS06450 (WP_267163777.1, 292 aa), OSC37_RS06455 (WP_267163778.1, 289 aa), OSC37_RS14630 (WP_267162173.1, 290 aa)
- TbsP, Regulator of haloarchaeal motility, adhesion and cell morphology (COG6084): OSC37_RS03490 (WP_267163218.1, 272 aa), OSC37_RS10315 (WP_267161392.1, 274 aa)
Not found in this genome: ArlK (COG6082), ArlX (COG6090), EarA (COG3373)
